Prolactin signaling pathway - Sciurus carolinensis (gray squirrel)
KEGG pathway ncar04917
Organism: Sciurus carolinensis (gray squirrel) (Eukaryotes > Animals > Mammals > Rodents)
Genes are placed on KEGG's reference pathway by orthology. The organism may not use every step.
Class: Organismal Systems > Endocrine system

Prolactin (PRL) is a polypeptide hormone known to be involved in a wide range of biological functions including osmoregulation, lactation, reproduction, growth and development, endocrinology and metabolism, brain and behavior, and immunomodulation. PRL mediates its action through PRLR, a transmembrane protein of the hematopoietin cytokine receptor superfamily. At the protein level, the long PRLR isoform (long-R) and several short PRLR isoforms (short-R) have been detected. Acting through the long-R, PRL activates many signaling cascades including Jak2/Stat, the major cascade, Src kinase, phosphatidylinositol-3-kinase (PI3K)/AKT, and mitogen-activated protein kinase (MAPK) pathways. PRL cannot activate Jak2/Stat5 through the short-R, but can activate pathways including MAPK and PI3K pathways.

[Interactions and regulation (reference wiring, genes placed by orthology)]
* Prl activates Prlr.
* Prlr activates Jak2.
* Jak2 activates Shc1 group (Shc1, Shc2, Shc3, Shc4).
* Shc1 group activates Src and Grb2.
* Src activates Pik3cd group (Pik3cd, Pik3cb, Pik3ca, Pik3r2, Pik3r1).
* Pik3cd group activates Phosphatidylinositol-3,4,5-trisphosphate.
* Phosphatidylinositol-3,4,5-trisphosphate activates Akt3/Akt2/Akt1.
* Akt3/Akt2/Akt1 inhibits Foxo3 by phosphorylation.
* Foxo3 induces expression of Galt.
* Grb2 activates Sos1/Sos2/124974041 [SOS].
* Sos1/Sos2/124974041 [SOS] activates Hras group (Hras, Kras, Nras, 124991017 [KRAS]).
* Hras group activates Raf1 and Mapk8/Mapk9/Mapk10.
* Mapk8/Mapk9/Mapk10 activates Mapk12 group (Mapk12, Mapk11, Mapk14, Mapk13, 124978202 [P38]).
* Mapk12 group activates Mapk3/Mapk1.
* Mapk3/Mapk1 indirectly activates Fos.
* Fos induces expression of Ccnd1.
* Raf1 activates Map2k1/Map2k2 by phosphorylation.
* Raf1 activates Pik3cd group.
* Raf1 activates Phosphatidylinositol-3,4,5-trisphosphate.
* Akt3/Akt2/Akt1 inhibits Gsk3b by phosphorylation.
* Gsk3b inhibits Ccnd1 by phosphorylation.
* Map2k1/Map2k2 activates Mapk3/Mapk1 by phosphorylation.
* Jak2 activates Stat1 group (Stat1, Stat3, 124980612 [STAT5A], 124979870 [STAT5B]).
* Stat1 group induces expression of Ccnd1, Cish, Tnfsf11, 124991375 [WAP], Elf5, Csn2, Lhcgr, Esr1/Esr2, Irf1, Th, Prlr, Slc2a2, Gck, Ccnd2 and Ins.
* Cish inhibits Prlr.
* Socs1 group (Socs1, Socs2, Socs3, Socs4, Socs5, Socs6, Socs7, 124980800 [SOCS4]) inhibits Jak2 and Stat1 group.
* Tnfsf11 activates Tnfrsf11a.
* Tnfrsf11a indirectly activates Nfkb1/Rela.
* Nfkb1/Rela induces expression of Ccnd1.
* Cga/Lhb activates Lhcgr.
* Lhcgr indirectly activates 124985398 [CYP17A].

[Genes]
* Th (124958984): tyrosine 3-monooxygenase [K00501; EC 1.14.16.2]
* 124985398: steroid 17-alpha-hydroxylase/17,20 lyase-like [K00512; EC 1.14.14.19, 1.14.14.32]
* Pik3cd (124963509): phosphatidylinositol 4,5-bisphosphate 3-kinase catalytic subunit delta isoform isoform X1 [K00922; EC 2.7.1.153]
* Pik3cb (124993166): phosphatidylinositol 4,5-bisphosphate 3-kinase catalytic subunit beta isoform [K00922; EC 2.7.1.153]
* Pik3ca (124993330): phosphatidylinositol 4,5-bisphosphate 3-kinase catalytic subunit alpha isoform [K00922; EC 2.7.1.153]
* Galt (124964013): galactose-1-phosphate uridylyltransferase isoform X1 [K00965; EC 2.7.7.12]
* Nfkb1 (124994613): nuclear factor NF-kappa-B p105 subunit [K02580]
* Pik3r2 (124968815): phosphatidylinositol 3-kinase regulatory subunit beta [K02649]
* Pik3r1 (124986648): phosphatidylinositol 3-kinase regulatory subunit alpha isoform X1 [K02649]
* Hras (124958599): GTPase HRas isoform X1 [K02833]
* Gsk3b (124992642): LOW QUALITY PROTEIN: glycogen synthase kinase-3 beta-like [K03083; EC 2.7.11.26]
* Sos1 (124963384): son of sevenless [K03099]
* 124974041: son of sevenless [K03099]
* Sos2 (124977045): son of sevenless [K03099]
* Lhcgr (124963615): lutropin-choriogonadotropic hormone receptor [K04248]
* Grb2 (124980188): growth factor receptor-bound protein 2 [K04364]
* Raf1 (124971006): RAF proto-oncogene serine/threonine-protein kinase isoform X1 [K04366; EC 2.7.11.1]
* Map2k1 (124977990): dual specificity mitogen-activated protein kinase kinase 1 [K04368; EC 2.7.12.2]
* Map2k2 (124969568): dual specificity mitogen-activated protein kinase kinase 2 [K04369; EC 2.7.12.2]
* Mapk3 (124970294): mitogen-activated protein kinase 3 [K04371; EC 2.7.11.24]
* Mapk1 (124990635): LOW QUALITY PROTEIN: mitogen-activated protein kinase 1-like [K04371; EC 2.7.11.24]
* Fos (124977967): protein c-Fos [K04379]
* Mapk8 (124984745): mitogen-activated protein kinase 8 isoform X1 [K04440; EC 2.7.11.24]
* Mapk9 (124986765): mitogen-activated protein kinase 9 isoform X1 [K04440; EC 2.7.11.24]
* Mapk10 (124994121): mitogen-activated protein kinase 10 isoform X1 [K04440; EC 2.7.11.24]
* 124978202: mitogen-activated protein kinase 14-like isoform X1 [K04441; EC 2.7.11.24]
* Mapk12 (124982485): mitogen-activated protein kinase 12 isoform X1 [K04441; EC 2.7.11.24]
* Mapk11 (124982486): LOW QUALITY PROTEIN: mitogen-activated protein kinase 11-like [K04441; EC 2.7.11.24]
* Mapk14 (124988515): mitogen-activated protein kinase 14 isoform X1 [K04441; EC 2.7.11.24]
* Mapk13 (124989076): mitogen-activated protein kinase 13 [K04441; EC 2.7.11.24]
* Jak2 (124964444): LOW QUALITY PROTEIN: tyrosine-protein kinase JAK2-like [K04447; EC 2.7.10.2]
* Akt3 (124962260): LOW QUALITY PROTEIN: RAC-gamma serine/threonine-protein kinase-like [K04456; EC 2.7.11.1]
* Akt2 (124966582): RAC-beta serine/threonine-protein kinase [K04456; EC 2.7.11.1]
* Akt1 (124976076): RAC-alpha serine/threonine-protein kinase [K04456; EC 2.7.11.1]
* Ccnd1 (124958520): G1/S-specific cyclin-D1 [K04503]
* Ins (124960685): insulin [K04526]
* Stat3 (124978933): signal transducer and activator of transcription 3 [K04692]
* Socs1 (124970442): suppressor of cytokine signaling 1 [K04694]
* Socs2 (124983925): suppressor of cytokine signaling 2 [K04695]
* Socs3 (124981264): suppressor of cytokine signaling 3 [K04696]
* Socs4 (124976869): suppressor of cytokine signaling 4 [K04697]
* 124980800: LOW QUALITY PROTEIN: suppressor of cytokine signaling 4-like [K04697]
* Socs5 (124963434): suppressor of cytokine signaling 5 [K04698]
* Socs6 (124965693): suppressor of cytokine signaling 6 [K04699]
* Socs7 (124980399): suppressor of cytokine signaling 7 isoform X1 [K04699]
* Cish (124992896): cytokine-inducible SH2-containing protein [K04701]
* Rela (124960546): transcription factor p65 [K04735]
* Prlr (124986614): prolactin receptor-like [K05081]
* Tnfrsf11a (124965666): tumor necrosis factor receptor superfamily member 11A-like isoform X1 [K05147]
* Prl (124988947): prolactin [K05439]
* Tnfsf11 (124985349): tumor necrosis factor ligand superfamily member 11 [K05473]
* Src (124977049): proto-oncogene tyrosine-protein kinase Src isoform X1 [K05704; EC 2.7.10.2]
* Shc1 (124982298): SHC-transforming protein 1 [K06279]
* Slc2a2 (124992591): MFS transporter, SP family, solute carrier family 2 (facilitated glucose transporter), member 2 [K07593]
* Kras (124982118): GTPase KRas isoform X1 [K07827]
* 124991017: GTPase KRas-like [K07827]
* Nras (124962389): GTPase NRas [K07828]
* Lhb (124967103): lutropin subunit beta [K08521]
* Cga (124989487): glycoprotein hormones alpha chain isoform X1 [K08522]
* Esr1 (124988588): estrogen receptor isoform X1 [K08550]
* Esr2 (124977901): estrogen receptor beta isoform X1 [K08551]
* Foxo3 (124989730): forkhead box protein O3 [K09408]
* Irf1 (124986747): interferon regulatory factor 1 [K09444]
* Ccnd2 (124982598): G1/S-specific cyclin-D2 [K10151]
* Stat1 (124979200): signal transducer and activator of transcription 1 [K11220]
* 124980612: signal transducer and activator of transcription 5A [K11223]
* 124979870: signal transducer and activator of transcription 5B [K11224]
* Gck (124990937): hexokinase-4 isoform X1 [K12407; EC 2.7.1.2]
* Elf5 (124959737): E74-like factor 5 [K17101]
* 124991375: whey acidic protein [K17106]
* Csn2 (124994268): beta-casein-like [K17107]
* Shc2 (124975378): SHC-transforming protein 2 [K17447]
* Shc3 (124965516): SHC-transforming protein 3 [K17448]
* Shc4 (124978227): SHC-transforming protein 4 [K17449]
